AGORA2 Lachnospiraceae nov ERR1203964: Transport, extracellular
Organism: Lachnospiraceae nov ERR1203964
114 reactions and 104 genes.
Reactions are grouped by the subsystem they have in other AGORA2 strains.

1. N-Acetyl-D-glucosamine transport via PEP:Pyr PTS, EC 2.7.1.69
   N-acetyl-D-glucosamine [extracellular] + Phosphoenolpyruvate [cytoplasm] -> N-acetyl-D-glucosamine 6-phosphate(2-) [cytoplasm] + Pyruvate [cytoplasm]
   Genes: (ERR1203964.contigs.RAST.CDS.2520 or ERR1203964.contigs.RAST.CDS.3867 or ERR1203964.contigs.RAST.CDS.3246 or ERR1203964.contigs.RAST.CDS.3153) and (ERR1203964.contigs.RAST.CDS.3247 or ERR1203964.contigs.RAST.CDS.3866) and ERR1203964.contigs.RAST.CDS.3242 and ERR1203964.contigs.RAST.CDS.3242

2. acetate transporter
   Acetate [extracellular] <-> Acetate [cytoplasm]

3. Adenosylcobalamin transport via ABC system
   Adenosylcobalamin [extracellular] + ATP [cytoplasm] + Water [cytoplasm] -> Adenosylcobalamin [cytoplasm] + ADP [cytoplasm] + proton [cytoplasm] + hydrogenphosphate [cytoplasm]
   Genes: ERR1203964.contigs.RAST.CDS.761 and ERR1203964.contigs.RAST.CDS.760 and ERR1203964.contigs.RAST.CDS.762

4. L-alanyl-L-aspartate transport via ABC system
   L-alanyl-L-aspartate [extracellular] + ATP [cytoplasm] + Water [cytoplasm] -> ADP [cytoplasm] + L-alanyl-L-aspartate [cytoplasm] + proton [cytoplasm] + hydrogenphosphate [cytoplasm]
   Genes: ERR1203964.contigs.RAST.CDS.555 or ERR1203964.contigs.RAST.CDS.1637 or ERR1203964.contigs.RAST.CDS.553 or ERR1203964.contigs.RAST.CDS.554 or ERR1203964.contigs.RAST.CDS.1638 or ERR1203964.contigs.RAST.CDS.556 or ERR1203964.contigs.RAST.CDS.1940

5. L-alanyl-L-glutamine transport via ABC system
   L-alanyl-L-glutamine [extracellular] + ATP [cytoplasm] + Water [cytoplasm] -> ADP [cytoplasm] + L-alanyl-L-glutamine [cytoplasm] + proton [cytoplasm] + hydrogenphosphate [cytoplasm]
   Genes: ERR1203964.contigs.RAST.CDS.555 or ERR1203964.contigs.RAST.CDS.1637 or ERR1203964.contigs.RAST.CDS.553 or ERR1203964.contigs.RAST.CDS.1638 or ERR1203964.contigs.RAST.CDS.554 or ERR1203964.contigs.RAST.CDS.1940 or ERR1203964.contigs.RAST.CDS.556

6. L-alanyl-L-glutamate transport via ABC system
   L-alanyl-L-glutamate [extracellular] + ATP [cytoplasm] + Water [cytoplasm] -> ADP [cytoplasm] + L-alanyl-L-glutamate [cytoplasm] + proton [cytoplasm] + hydrogenphosphate [cytoplasm]
   Genes: ERR1203964.contigs.RAST.CDS.555 or ERR1203964.contigs.RAST.CDS.1637 or ERR1203964.contigs.RAST.CDS.553 or ERR1203964.contigs.RAST.CDS.554 or ERR1203964.contigs.RAST.CDS.1638 or ERR1203964.contigs.RAST.CDS.1940 or ERR1203964.contigs.RAST.CDS.556

7. L-alanylglycine transport via ABC system
   L-alanylglycine [extracellular] + ATP [cytoplasm] + Water [cytoplasm] -> ADP [cytoplasm] + L-alanylglycine [cytoplasm] + proton [cytoplasm] + hydrogenphosphate [cytoplasm]
   Genes: ERR1203964.contigs.RAST.CDS.1637 or ERR1203964.contigs.RAST.CDS.555 or ERR1203964.contigs.RAST.CDS.553 or ERR1203964.contigs.RAST.CDS.1638 or ERR1203964.contigs.RAST.CDS.554 or ERR1203964.contigs.RAST.CDS.556 or ERR1203964.contigs.RAST.CDS.1940

8. L-alanyl-L-histidine transport via ABC system
   L-alanyl-L-histidine [extracellular] + ATP [cytoplasm] + Water [cytoplasm] -> ADP [cytoplasm] + L-alanyl-L-histidine [cytoplasm] + proton [cytoplasm] + hydrogenphosphate [cytoplasm]
   Genes: ERR1203964.contigs.RAST.CDS.555 or ERR1203964.contigs.RAST.CDS.1637 or ERR1203964.contigs.RAST.CDS.553 or ERR1203964.contigs.RAST.CDS.1638 or ERR1203964.contigs.RAST.CDS.554 or ERR1203964.contigs.RAST.CDS.556 or ERR1203964.contigs.RAST.CDS.1940

9. L-alanyl-L-leucine transport via ABC system
   L-alanyl-L-leucine [extracellular] + ATP [cytoplasm] + Water [cytoplasm] -> ADP [cytoplasm] + L-alanyl-L-leucine [cytoplasm] + proton [cytoplasm] + hydrogenphosphate [cytoplasm]
   Genes: ERR1203964.contigs.RAST.CDS.555 or ERR1203964.contigs.RAST.CDS.1637 or ERR1203964.contigs.RAST.CDS.553 or ERR1203964.contigs.RAST.CDS.1638 or ERR1203964.contigs.RAST.CDS.554 or ERR1203964.contigs.RAST.CDS.1940 or ERR1203964.contigs.RAST.CDS.556

10. L-alanyl-L-threonine transport via ABC system
   L-alanyl-L-threonine [extracellular] + ATP [cytoplasm] + Water [cytoplasm] -> ADP [cytoplasm] + L-alanyl-L-threonine [cytoplasm] + proton [cytoplasm] + hydrogenphosphate [cytoplasm]
   Genes: ERR1203964.contigs.RAST.CDS.555 or ERR1203964.contigs.RAST.CDS.1637 or ERR1203964.contigs.RAST.CDS.553 or ERR1203964.contigs.RAST.CDS.554 or ERR1203964.contigs.RAST.CDS.1638 or ERR1203964.contigs.RAST.CDS.556 or ERR1203964.contigs.RAST.CDS.1940

11. L-Alanine Reversible Transport via Proton Symport
   L-alanine [extracellular] + proton [extracellular] <-> L-alanine [cytoplasm] + proton [cytoplasm]

12. arbutin transport via PEP:Pyr PTS
   Arbutin [extracellular] + Phosphoenolpyruvate [cytoplasm] -> Arbutin 6-phosphate [cytoplasm] + Pyruvate [cytoplasm]
   Genes: unknown gene and (ERR1203964.contigs.RAST.CDS.3247 or ERR1203964.contigs.RAST.CDS.3866) and unknown gene and (ERR1203964.contigs.RAST.CDS.2520 or ERR1203964.contigs.RAST.CDS.3246 or ERR1203964.contigs.RAST.CDS.3867 or ERR1203964.contigs.RAST.CDS.3153) and unknown gene

13. L-arabinose transport via ABC system, EC 3.6.3.17
   L-arabinose [extracellular] + ATP [cytoplasm] + Water [cytoplasm] -> ADP [cytoplasm] + L-arabinose [cytoplasm] + proton [cytoplasm] + hydrogenphosphate [cytoplasm]
   Genes: (ERR1203964.contigs.RAST.CDS.2346 and ERR1203964.contigs.RAST.CDS.2277 and (ERR1203964.contigs.RAST.CDS.2347 or ERR1203964.contigs.RAST.CDS.447)) or ERR1203964.contigs.RAST.CDS.1356 or ERR1203964.contigs.RAST.CDS.2876 or ERR1203964.contigs.RAST.CDS.2877 or (unknown gene and ERR1203964.contigs.RAST.CDS.1101 and unknown gene) or ERR1203964.contigs.RAST.CDS.2878

14. Biotin transport via ABC system
   ATP [cytoplasm] + Biotin [extracellular] + Water [cytoplasm] -> ADP [cytoplasm] + Biotin [cytoplasm] + proton [cytoplasm] + hydrogenphosphate [cytoplasm]
   Genes: ERR1203964.contigs.RAST.CDS.455

15. Calcium transport via proton antiport, irreversible
   calcium(2+) [extracellular] + proton [cytoplasm] -> calcium(2+) [cytoplasm] + proton [extracellular]

16. Cob(1)alamin transport via ABC system, EC 3.6.3.33
   ATP [cytoplasm] + Cob(I)alamin [extracellular] + Water [cytoplasm] -> ADP [cytoplasm] + Cob(I)alamin [cytoplasm] + proton [cytoplasm] + hydrogenphosphate [cytoplasm]
   Genes: ERR1203964.contigs.RAST.CDS.760 and ERR1203964.contigs.RAST.CDS.762 and unknown gene and ERR1203964.contigs.RAST.CDS.761

17. Cob(II)alamin transport via ABC system
   ATP [cytoplasm] + Cob(II)alamin [extracellular] + Water [cytoplasm] -> ADP [cytoplasm] + Cob(II)alamin [cytoplasm] + proton [cytoplasm] + hydrogenphosphate [cytoplasm]
   Genes: ERR1203964.contigs.RAST.CDS.761 and ERR1203964.contigs.RAST.CDS.760 and ERR1203964.contigs.RAST.CDS.762

18. cadmium transport out via ABC system, EC 3.6.3.3, 3.6.3.46
   ATP [cytoplasm] + Cadmium [cytoplasm] + Water [cytoplasm] -> ADP [cytoplasm] + Cadmium [extracellular] + proton [cytoplasm] + hydrogenphosphate [cytoplasm]
   Genes: ERR1203964.contigs.RAST.CDS.2006 or ERR1203964.contigs.RAST.CDS.2701 or ERR1203964.contigs.RAST.CDS.98 or ERR1203964.contigs.RAST.CDS.2799

19. cellobiose transport via PEPPyr PTS
   cellobiose [extracellular] + Phosphoenolpyruvate [cytoplasm] -> 6-Phospho-beta-D-glucosyl-(1,4)-D-glucose [cytoplasm] + Pyruvate [cytoplasm]
   Genes: (ERR1203964.contigs.RAST.CDS.3862 and ERR1203964.contigs.RAST.CDS.3864) or ERR1203964.contigs.RAST.CDS.3863

20. L-cysteinylglycine transport via ABC system
   ATP [cytoplasm] + L-cysteinylglycine [extracellular] + Water [cytoplasm] -> ADP [cytoplasm] + L-cysteinylglycine [cytoplasm] + proton [cytoplasm] + hydrogenphosphate [cytoplasm]
   Genes: ERR1203964.contigs.RAST.CDS.1637 or ERR1203964.contigs.RAST.CDS.555 or ERR1203964.contigs.RAST.CDS.553 or ERR1203964.contigs.RAST.CDS.554 or ERR1203964.contigs.RAST.CDS.1638 or ERR1203964.contigs.RAST.CDS.556 or ERR1203964.contigs.RAST.CDS.1940

21. CO2 Transporter via Diffusion
   Carbon dioxide [extracellular] <-> Carbon dioxide [cytoplasm]

22. cobalt transport in/out via permease (no H+)
   Co2+ [cytoplasm] <-> Co2+ [extracellular]

23. chromate transport out via proton antiport
   chromate [cytoplasm] + proton [extracellular] <-> chromate [extracellular] + proton [cytoplasm]
   Genes: ERR1203964.contigs.RAST.CDS.3579 or ERR1203964.contigs.RAST.CDS.146

24. M-diaminopimelic acid ABC transport
   meso-2,6-Diaminoheptanedioate [extracellular] + ATP [cytoplasm] + Water [cytoplasm] -> meso-2,6-Diaminoheptanedioate [cytoplasm] + ADP [cytoplasm] + proton [cytoplasm] + hydrogenphosphate [cytoplasm]

25. Fatty acid (dodecanoate) transport via facilitated irreversible diffusion
   laurate [extracellular] <-> laurate [cytoplasm]

26. Deoxyribose transport via ABC system
   ATP [cytoplasm] + 2-deoxy-D-ribose [extracellular] + Water [cytoplasm] -> ADP [cytoplasm] + 2-deoxy-D-ribose [cytoplasm] + proton [cytoplasm] + hydrogenphosphate [cytoplasm]
   Genes: (ERR1203964.contigs.RAST.CDS.1877 or ERR1203964.contigs.RAST.CDS.3479 or ERR1203964.contigs.RAST.CDS.1872) and ERR1203964.contigs.RAST.CDS.1875 and (ERR1203964.contigs.RAST.CDS.1876 or ERR1203964.contigs.RAST.CDS.1047) and unknown gene

27. D-Lactate Transport via Proton Symport
   proton [extracellular] + D-lactate [extracellular] <-> proton [cytoplasm] + D-lactate [cytoplasm]

28. iron (II) transport via ABC system
   ATP [cytoplasm] + Fe2+ [extracellular] + Water [cytoplasm] -> ADP [cytoplasm] + Fe2+ [cytoplasm] + proton [cytoplasm] + hydrogenphosphate [cytoplasm]
   Genes: ERR1203964.contigs.RAST.CDS.164 or ERR1203964.contigs.RAST.CDS.2424

29. iron (III) transport via ABC system, EC 3.6.3.30
   ATP [cytoplasm] + Fe3+ [extracellular] + Water [cytoplasm] -> ADP [cytoplasm] + Fe3+ [cytoplasm] + proton [cytoplasm] + hydrogenphosphate [cytoplasm]

30. Folate Transport via Proton Symport
   Folate [extracellular] + proton [extracellular] <-> Folate [cytoplasm] + proton [cytoplasm]

31. formate transport in via proton symport
   Formate [extracellular] + proton [extracellular] <-> Formate [cytoplasm] + proton [cytoplasm]
   Genes: ERR1203964.contigs.RAST.CDS.1401 or ERR1203964.contigs.RAST.CDS.2924

32. D-fructose transport via PEP:Pyr PTS
   D-Fructose [extracellular] + Phosphoenolpyruvate [cytoplasm] -> D-Fructose 1-phosphate [cytoplasm] + Pyruvate [cytoplasm]
   Genes: ERR1203964.contigs.RAST.CDS.3155 and (ERR1203964.contigs.RAST.CDS.3866 or ERR1203964.contigs.RAST.CDS.3247) and (ERR1203964.contigs.RAST.CDS.2520 or ERR1203964.contigs.RAST.CDS.3153 or ERR1203964.contigs.RAST.CDS.3246 or ERR1203964.contigs.RAST.CDS.3867) and ERR1203964.contigs.RAST.CDS.3155 and ERR1203964.contigs.RAST.CDS.3155

33. Galactitol transport via PEP:Pyr PTS
   galactitol [extracellular] + Phosphoenolpyruvate [cytoplasm] -> Galactitol 1-phosphate [cytoplasm] + Pyruvate [cytoplasm]
   Genes: unknown gene and (ERR1203964.contigs.RAST.CDS.2520 or ERR1203964.contigs.RAST.CDS.3153 or ERR1203964.contigs.RAST.CDS.3867 or ERR1203964.contigs.RAST.CDS.3246) and unknown genes and (ERR1203964.contigs.RAST.CDS.3247 or ERR1203964.contigs.RAST.CDS.3866)

34. D-galactose transport via ABC system, EC 3.6.3.17
   ATP [cytoplasm] + D-Galactose [extracellular] + Water [cytoplasm] -> ADP [cytoplasm] + D-Galactose [cytoplasm] + proton [cytoplasm] + hydrogenphosphate [cytoplasm]
   Genes: ERR1203964.contigs.RAST.CDS.3143 and ERR1203964.contigs.RAST.CDS.3142 and ERR1203964.contigs.RAST.CDS.3144

35. D-glucosamine transport via PEP:Pyr PTS
   D-Glucosamine [extracellular] + Phosphoenolpyruvate [cytoplasm] -> D-Glucosamine 6-phosphate [cytoplasm] + Pyruvate [cytoplasm]
   Genes: (ERR1203964.contigs.RAST.CDS.3247 or ERR1203964.contigs.RAST.CDS.3866) and (ERR1203964.contigs.RAST.CDS.2520 or ERR1203964.contigs.RAST.CDS.3153 or ERR1203964.contigs.RAST.CDS.3246 or ERR1203964.contigs.RAST.CDS.3867)

36. D-glucose transport via ABC system, EC 3.6.3.17
   ATP [cytoplasm] + D-glucose [extracellular] + Water [cytoplasm] -> ADP [cytoplasm] + D-glucose [cytoplasm] + proton [cytoplasm] + hydrogenphosphate [cytoplasm]
   Genes: (ERR1203964.contigs.RAST.CDS.2277 and ERR1203964.contigs.RAST.CDS.2346 and (ERR1203964.contigs.RAST.CDS.447 or ERR1203964.contigs.RAST.CDS.2347)) or ERR1203964.contigs.RAST.CDS.1356

37. D-glucose transport via PEP:Pyr PTS
   D-glucose [extracellular] + Phosphoenolpyruvate [cytoplasm] -> D-Glucose 6-phosphate [cytoplasm] + Pyruvate [cytoplasm]
   Genes: ((ERR1203964.contigs.RAST.CDS.2520 or ERR1203964.contigs.RAST.CDS.3243) and unknown genes or ((ERR1203964.contigs.RAST.CDS.3866 or ERR1203964.contigs.RAST.CDS.3247) and unknown genes and (ERR1203964.contigs.RAST.CDS.2520 or ERR1203964.contigs.RAST.CDS.3153 or ERR1203964.contigs.RAST.CDS.3246 or ERR1203964.contigs.RAST.CDS.3867) and (ERR1203964.contigs.RAST.CDS.2520 or ERR1203964.contigs.RAST.CDS.3243))

38. L-glutamine transport via ABC system, EC 3.6.3.21
   ATP [cytoplasm] + L-glutamine [extracellular] + Water [cytoplasm] -> ADP [cytoplasm] + L-glutamine [cytoplasm] + proton [cytoplasm] + hydrogenphosphate [cytoplasm]
   Genes: ERR1203964.contigs.RAST.CDS.3572 and ERR1203964.contigs.RAST.CDS.2531 and unknown gene

39. L-glutamate transport via proton symport, reversible
   L-glutamate [extracellular] + proton [extracellular] <-> L-glutamate [cytoplasm] + proton [cytoplasm]
   Genes: ERR1203964.contigs.RAST.CDS.1883

40. Glycyl-L-asparagine transport via ABC system
   ATP [cytoplasm] + Glycyl-L-asparagine [extracellular] + Water [cytoplasm] -> ADP [cytoplasm] + Glycyl-L-asparagine [cytoplasm] + proton [cytoplasm] + hydrogenphosphate [cytoplasm]
   Genes: ERR1203964.contigs.RAST.CDS.1637 or ERR1203964.contigs.RAST.CDS.555 or ERR1203964.contigs.RAST.CDS.553 or ERR1203964.contigs.RAST.CDS.554 or ERR1203964.contigs.RAST.CDS.1638 or ERR1203964.contigs.RAST.CDS.556 or ERR1203964.contigs.RAST.CDS.1940

41. Glycyl-L-aspartate transport via ABC system
   ATP [cytoplasm] + Glycyl-L-aspartate [extracellular] + Water [cytoplasm] -> ADP [cytoplasm] + Glycyl-L-aspartate [cytoplasm] + proton [cytoplasm] + hydrogenphosphate [cytoplasm]
   Genes: ERR1203964.contigs.RAST.CDS.1637 or ERR1203964.contigs.RAST.CDS.555 or ERR1203964.contigs.RAST.CDS.553 or ERR1203964.contigs.RAST.CDS.1638 or ERR1203964.contigs.RAST.CDS.554 or ERR1203964.contigs.RAST.CDS.556 or ERR1203964.contigs.RAST.CDS.1940

42. sn-Glycerol 3-phosphate transport via ABC system, EC 3.6.3.20
   ATP [cytoplasm] + Glycerol 3-phosphate [extracellular] + Water [cytoplasm] -> ADP [cytoplasm] + Glycerol 3-phosphate [cytoplasm] + proton [cytoplasm] + hydrogenphosphate [cytoplasm]
   Genes: ERR1203964.contigs.RAST.CDS.177 or ERR1203964.contigs.RAST.CDS.2139

43. Gly-Cys ABC transporter
   ATP [cytoplasm] + Gly-Cys [extracellular] + Water [cytoplasm] -> ADP [cytoplasm] + Gly-Cys [cytoplasm] + proton [cytoplasm] + hydrogenphosphate [cytoplasm]
   Genes: ERR1203964.contigs.RAST.CDS.1637 or ERR1203964.contigs.RAST.CDS.555 or ERR1203964.contigs.RAST.CDS.553 or ERR1203964.contigs.RAST.CDS.554 or ERR1203964.contigs.RAST.CDS.1638 or ERR1203964.contigs.RAST.CDS.1940 or ERR1203964.contigs.RAST.CDS.556

44. Glycyl-L-glutamine transport via ABC system
   ATP [cytoplasm] + Glycyl-L-glutamine [extracellular] + Water [cytoplasm] -> ADP [cytoplasm] + Glycyl-L-glutamine [cytoplasm] + proton [cytoplasm] + hydrogenphosphate [cytoplasm]
   Genes: ERR1203964.contigs.RAST.CDS.1637 or ERR1203964.contigs.RAST.CDS.555 or ERR1203964.contigs.RAST.CDS.553 or ERR1203964.contigs.RAST.CDS.1638 or ERR1203964.contigs.RAST.CDS.554 or ERR1203964.contigs.RAST.CDS.556 or ERR1203964.contigs.RAST.CDS.1940

45. Glycyl-L-glutamate transport via ABC system
   ATP [cytoplasm] + Glycyl-L-glutamate [extracellular] + Water [cytoplasm] -> ADP [cytoplasm] + Glycyl-L-glutamate [cytoplasm] + proton [cytoplasm] + hydrogenphosphate [cytoplasm]
   Genes: ERR1203964.contigs.RAST.CDS.555 or ERR1203964.contigs.RAST.CDS.1637 or ERR1203964.contigs.RAST.CDS.553 or ERR1203964.contigs.RAST.CDS.1638 or ERR1203964.contigs.RAST.CDS.554 or ERR1203964.contigs.RAST.CDS.1940 or ERR1203964.contigs.RAST.CDS.556

46. Transport of Glycylleucine by the Apical Pept1 Amino Acid Transporters
   Glycylleucine [extracellular] + proton [extracellular] -> Glycylleucine [cytoplasm] + proton [cytoplasm]
   Genes: ERR1203964.contigs.RAST.CDS.555 or ERR1203964.contigs.RAST.CDS.1637 or ERR1203964.contigs.RAST.CDS.553 or ERR1203964.contigs.RAST.CDS.554 or ERR1203964.contigs.RAST.CDS.1638 or ERR1203964.contigs.RAST.CDS.1940 or ERR1203964.contigs.RAST.CDS.556

47. Glycyl-L-methionine transport via ABC system
   ATP [cytoplasm] + Glycyl-L-methionine [extracellular] + Water [cytoplasm] -> ADP [cytoplasm] + Glycyl-L-methionine [cytoplasm] + proton [cytoplasm] + hydrogenphosphate [cytoplasm]
   Genes: ERR1203964.contigs.RAST.CDS.1637 or ERR1203964.contigs.RAST.CDS.555 or ERR1203964.contigs.RAST.CDS.553 or ERR1203964.contigs.RAST.CDS.1638 or ERR1203964.contigs.RAST.CDS.554 or ERR1203964.contigs.RAST.CDS.556 or ERR1203964.contigs.RAST.CDS.1940

48. Glycyl-L-phenylalanine transport via ABC system
   ATP [cytoplasm] + Glycylphenylalanine [extracellular] + Water [cytoplasm] -> ADP [cytoplasm] + Glycylphenylalanine [cytoplasm] + proton [cytoplasm] + hydrogenphosphate [cytoplasm]
   Genes: ERR1203964.contigs.RAST.CDS.555 or ERR1203964.contigs.RAST.CDS.1637 or ERR1203964.contigs.RAST.CDS.553 or ERR1203964.contigs.RAST.CDS.1638 or ERR1203964.contigs.RAST.CDS.554 or ERR1203964.contigs.RAST.CDS.556 or ERR1203964.contigs.RAST.CDS.1940

49. Glycyl-L-proline transport via ABC system
   ATP [cytoplasm] + Glycylproline [extracellular] + Water [cytoplasm] -> ADP [cytoplasm] + Glycylproline [cytoplasm] + proton [cytoplasm] + hydrogenphosphate [cytoplasm]
   Genes: ERR1203964.contigs.RAST.CDS.1637 or ERR1203964.contigs.RAST.CDS.555 or ERR1203964.contigs.RAST.CDS.553 or ERR1203964.contigs.RAST.CDS.554 or ERR1203964.contigs.RAST.CDS.1638 or ERR1203964.contigs.RAST.CDS.1940 or ERR1203964.contigs.RAST.CDS.556

50. Glycyl-L-tyrosine transport via ABC system
   ATP [cytoplasm] + Glycyl-L-tyrosine [extracellular] + Water [cytoplasm] -> ADP [cytoplasm] + Glycyl-L-tyrosine [cytoplasm] + proton [cytoplasm] + hydrogenphosphate [cytoplasm]
   Genes: ERR1203964.contigs.RAST.CDS.1637 or ERR1203964.contigs.RAST.CDS.555 or ERR1203964.contigs.RAST.CDS.553 or ERR1203964.contigs.RAST.CDS.1638 or ERR1203964.contigs.RAST.CDS.554 or ERR1203964.contigs.RAST.CDS.556 or ERR1203964.contigs.RAST.CDS.1940

51. H2O Transport via Diffusion
   Water [extracellular] <-> Water [cytoplasm]

52. Heme transport via ABC system, EC 3.6.3.41
   ATP [cytoplasm] + Water [cytoplasm] + Protoheme [extracellular] -> ADP [cytoplasm] + proton [cytoplasm] + Protoheme [cytoplasm] + hydrogenphosphate [cytoplasm]

53. Mercury (Hg+2) ABC transporter
   ATP [cytoplasm] + Water [cytoplasm] + Hg2+ [cytoplasm] -> ADP [cytoplasm] + proton [cytoplasm] + Hg2+ [extracellular] + hydrogenphosphate [cytoplasm]
   Genes: ERR1203964.contigs.RAST.CDS.2799 or ERR1203964.contigs.RAST.CDS.2701 or ERR1203964.contigs.RAST.CDS.2006 or ERR1203964.contigs.RAST.CDS.98

54. Hypoxanthine Transport
   Hypoxanthine [extracellular] <-> Hypoxanthine [cytoplasm]
   Genes: ERR1203964.contigs.RAST.CDS.754

55. L-isoleucine transport via ABC system
   ATP [cytoplasm] + Water [cytoplasm] + L-isoleucine [extracellular] -> ADP [cytoplasm] + proton [cytoplasm] + L-isoleucine [cytoplasm] + hydrogenphosphate [cytoplasm]
   Genes: ERR1203964.contigs.RAST.CDS.692 or ERR1203964.contigs.RAST.CDS.696 or ERR1203964.contigs.RAST.CDS.694 or ERR1203964.contigs.RAST.CDS.693 or ERR1203964.contigs.RAST.CDS.695

56. L-isoleucine reversible transport via proton symport
   proton [extracellular] + L-isoleucine [extracellular] <-> proton [cytoplasm] + L-isoleucine [cytoplasm]
   Genes: ERR1203964.contigs.RAST.CDS.1295

57. lactose transport via ABC system (import)
   ATP [cytoplasm] + Water [cytoplasm] + Lactose [extracellular] -> ADP [cytoplasm] + proton [cytoplasm] + Lactose [cytoplasm] + hydrogenphosphate [cytoplasm]
   Genes: unknown gene and ERR1203964.contigs.RAST.CDS.1133 and (ERR1203964.contigs.RAST.CDS.1132 or ERR1203964.contigs.RAST.CDS.2633)

58. L-leucine transport via ABC system
   ATP [cytoplasm] + Water [cytoplasm] + L-leucine [extracellular] -> ADP [cytoplasm] + proton [cytoplasm] + L-leucine [cytoplasm] + hydrogenphosphate [cytoplasm]
   Genes: ERR1203964.contigs.RAST.CDS.692 or ERR1203964.contigs.RAST.CDS.696 or ERR1203964.contigs.RAST.CDS.694 or ERR1203964.contigs.RAST.CDS.693 or ERR1203964.contigs.RAST.CDS.695

59. L-leucine reversible transport via proton symport
   proton [extracellular] + L-leucine [extracellular] <-> proton [cytoplasm] + L-leucine [cytoplasm]
   Genes: ERR1203964.contigs.RAST.CDS.1295

60. maltohexaose transport via ABC system
   ATP [cytoplasm] + Water [cytoplasm] + Maltohexaose [extracellular] -> ADP [cytoplasm] + proton [cytoplasm] + Maltohexaose [cytoplasm] + hydrogenphosphate [cytoplasm]
   Genes: ERR1203964.contigs.RAST.CDS.1261 or ERR1203964.contigs.RAST.CDS.2890 or ERR1203964.contigs.RAST.CDS.1685 or ERR1203964.contigs.RAST.CDS.2891 or ERR1203964.contigs.RAST.CDS.2140 or ERR1203964.contigs.RAST.CDS.1259 or ERR1203964.contigs.RAST.CDS.2888 or ERR1203964.contigs.RAST.CDS.1687

61. Maltotriose transport via ABC system, EC 3.6.3
   ATP [cytoplasm] + Water [cytoplasm] + maltotriose [extracellular] -> ADP [cytoplasm] + proton [cytoplasm] + maltotriose [cytoplasm] + hydrogenphosphate [cytoplasm]
   Genes: (ERR1203964.contigs.RAST.CDS.2891 or ERR1203964.contigs.RAST.CDS.1685 or ERR1203964.contigs.RAST.CDS.1259 or ERR1203964.contigs.RAST.CDS.2140) and (ERR1203964.contigs.RAST.CDS.2890 or ERR1203964.contigs.RAST.CDS.1261) and unknown gene and (ERR1203964.contigs.RAST.CDS.2888 or ERR1203964.contigs.RAST.CDS.1687)

62. maltose transport via ABC system, EC 3.6.3.19
   ATP [cytoplasm] + Water [cytoplasm] + Maltose [extracellular] -> ADP [cytoplasm] + proton [cytoplasm] + Maltose [cytoplasm] + hydrogenphosphate [cytoplasm]
   Genes: ((ERR1203964.contigs.RAST.CDS.447 or ERR1203964.contigs.RAST.CDS.2347) and ERR1203964.contigs.RAST.CDS.2346 and ERR1203964.contigs.RAST.CDS.2277) or ERR1203964.contigs.RAST.CDS.1356 or ((ERR1203964.contigs.RAST.CDS.2633 or ERR1203964.contigs.RAST.CDS.1132) and ERR1203964.contigs.RAST.CDS.1133 and unknown gene) or ((ERR1203964.contigs.RAST.CDS.1261 or ERR1203964.contigs.RAST.CDS.2890) and (ERR1203964.contigs.RAST.CDS.2891 or ERR1203964.contigs.RAST.CDS.1685 or ERR1203964.contigs.RAST.CDS.2140 or ERR1203964.contigs.RAST.CDS.1259) and (ERR1203964.contigs.RAST.CDS.2888 or ERR1203964.contigs.RAST.CDS.1687))

63. maltose transport via PEP:Pyr PTS
   Maltose [extracellular] + Phosphoenolpyruvate [cytoplasm] -> Maltose 6-phosphate [cytoplasm] + Pyruvate [cytoplasm]
   Genes: unknown genes and (ERR1203964.contigs.RAST.CDS.3247 or ERR1203964.contigs.RAST.CDS.3866) and (ERR1203964.contigs.RAST.CDS.3153 or ERR1203964.contigs.RAST.CDS.3867 or ERR1203964.contigs.RAST.CDS.3246 or ERR1203964.contigs.RAST.CDS.2520)

64. D-mannose transport via PEP:Pyr PTS
   D-Mannose [extracellular] + Phosphoenolpyruvate [cytoplasm] -> D-Mannose 6-phosphate [cytoplasm] + Pyruvate [cytoplasm]
   Genes: (ERR1203964.contigs.RAST.CDS.3246 or ERR1203964.contigs.RAST.CDS.3867 or ERR1203964.contigs.RAST.CDS.3153 or ERR1203964.contigs.RAST.CDS.2520) and unknown genes and (ERR1203964.contigs.RAST.CDS.3247 or ERR1203964.contigs.RAST.CDS.3866)

65. Melibiose transport in via symport, reversible
   proton [extracellular] + Melibiose [extracellular] <-> proton [cytoplasm] + Melibiose [cytoplasm]
   Genes: ERR1203964.contigs.RAST.CDS.1595

66. L-methionyl-L-alanine transport via ABC system
   ATP [cytoplasm] + Water [cytoplasm] + L-methionyl-L-alanine [extracellular] -> ADP [cytoplasm] + proton [cytoplasm] + L-methionyl-L-alanine [cytoplasm] + hydrogenphosphate [cytoplasm]
   Genes: ERR1203964.contigs.RAST.CDS.1637 or ERR1203964.contigs.RAST.CDS.555 or ERR1203964.contigs.RAST.CDS.553 or ERR1203964.contigs.RAST.CDS.1638 or ERR1203964.contigs.RAST.CDS.554 or ERR1203964.contigs.RAST.CDS.556 or ERR1203964.contigs.RAST.CDS.1940

67. D-methionine transport via ABC system
   ATP [cytoplasm] + Water [cytoplasm] + D-Methionine [extracellular] -> ADP [cytoplasm] + proton [cytoplasm] + D-Methionine [cytoplasm] + hydrogenphosphate [cytoplasm]
   Genes: ERR1203964.contigs.RAST.CDS.1787 and unknown gene and ERR1203964.contigs.RAST.CDS.1788

68. L-methionine S-oxide transport via ABC system
   ATP [cytoplasm] + Water [cytoplasm] + L-Methionine Sulfoxide [extracellular] -> ADP [cytoplasm] + proton [cytoplasm] + L-Methionine Sulfoxide [cytoplasm] + hydrogenphosphate [cytoplasm]
   Genes: ERR1203964.contigs.RAST.CDS.1787 and unknown gene and ERR1203964.contigs.RAST.CDS.1788

69. L-methionine R-oxide transport via ABC system
   ATP [cytoplasm] + Water [cytoplasm] + L-methionine-R-sulfoxide [extracellular] -> ADP [cytoplasm] + proton [cytoplasm] + L-methionine-R-sulfoxide [cytoplasm] + hydrogenphosphate [cytoplasm]
   Genes: ERR1203964.contigs.RAST.CDS.1788 and unknown gene and ERR1203964.contigs.RAST.CDS.1787

70. L-methionine transport via ABC system
   ATP [cytoplasm] + Water [cytoplasm] + L-methionine [extracellular] -> ADP [cytoplasm] + proton [cytoplasm] + L-methionine [cytoplasm] + hydrogenphosphate [cytoplasm]
   Genes: ERR1203964.contigs.RAST.CDS.1788 and unknown gene and ERR1203964.contigs.RAST.CDS.1787

71. magnesium transport via ABC system, EC 3.6.3.2
   ATP [cytoplasm] + Water [cytoplasm] + magnesium [extracellular] -> ADP [cytoplasm] + proton [cytoplasm] + magnesium [cytoplasm] + hydrogenphosphate [cytoplasm]

72. Menaquinone secretion (menaquinone 7)
   Menaquinone 7 [extracellular] -> Menaquinone 7 [cytoplasm]

73. mannitol transport via PEP:Pyr PTS
   D-Mannitol [extracellular] + Phosphoenolpyruvate [cytoplasm] -> D-Mannitol 1-phosphate [cytoplasm] + Pyruvate [cytoplasm]
   Genes: unknown genes and (ERR1203964.contigs.RAST.CDS.2520 or ERR1203964.contigs.RAST.CDS.3246 or ERR1203964.contigs.RAST.CDS.3867 or ERR1203964.contigs.RAST.CDS.3153) and (ERR1203964.contigs.RAST.CDS.3866 or ERR1203964.contigs.RAST.CDS.3247) and unknown gene

74. manganese transport in via proton symport
   proton [extracellular] + Mn2+ [extracellular] -> proton [cytoplasm] + Mn2+ [cytoplasm]

75. Nicotinic acid transport by proton symport reversible
   proton [cytoplasm] + Nicotinate [cytoplasm] <-> proton [extracellular] + Nicotinate [extracellular]

76. Sodium Proton Antiporter (H:Na Is 1:1)
   proton [extracellular] + Sodium [cytoplasm] <-> proton [cytoplasm] + Sodium [extracellular]
   Genes: ERR1203964.contigs.RAST.CDS.2983 or ERR1203964.contigs.RAST.CDS.842 or (unknown gene and (ERR1203964.contigs.RAST.CDS.842 or ERR1203964.contigs.RAST.CDS.2983))

77. Transport of Ammonium ion, EC 3.2.1.18
   Ammonium [extracellular] <-> Ammonium [cytoplasm]

78. nitrate transport via ABC system
   ATP [cytoplasm] + Water [cytoplasm] + Nitrate [extracellular] -> ADP [cytoplasm] + proton [cytoplasm] + Nitrate [cytoplasm] + hydrogenphosphate [cytoplasm]
   Genes: ERR1203964.contigs.RAST.CDS.1564

79. O2 transport in via diffusion
   O2 [extracellular] -> O2 [cytoplasm]

80. Octadecanoate transport via proton symport
   proton [extracellular] + octadecanoate (n-C18:0) [extracellular] -> proton [cytoplasm] + octadecanoate (n-C18:0) [cytoplasm]

81. Lead (Pb+2) ABC transporter
   ATP [cytoplasm] + Water [cytoplasm] + Lead [cytoplasm] -> ADP [cytoplasm] + proton [cytoplasm] + Lead [extracellular] + hydrogenphosphate [cytoplasm]
   Genes: ERR1203964.contigs.RAST.CDS.2799 or ERR1203964.contigs.RAST.CDS.2006 or ERR1203964.contigs.RAST.CDS.2701 or ERR1203964.contigs.RAST.CDS.98

82. L-phenylalanine reversible transport via proton symport
   proton [extracellular] + L-phenylalanine [extracellular] <-> proton [cytoplasm] + L-phenylalanine [cytoplasm]

83. phosphate transport via ABC system, EC 3.6.3.27
   ATP [cytoplasm] + Water [cytoplasm] + hydrogenphosphate [extracellular] -> ADP [cytoplasm] + proton [cytoplasm] + 2 hydrogenphosphate [cytoplasm]
   Genes: ERR1203964.contigs.RAST.CDS.333 and ERR1203964.contigs.RAST.CDS.331 and ERR1203964.contigs.RAST.CDS.330 and ERR1203964.contigs.RAST.CDS.332

84. PIt7ir
   3 Sodium [extracellular] + hydrogenphosphate [extracellular] -> 3 Sodium [cytoplasm] + hydrogenphosphate [cytoplasm]
   Genes: ERR1203964.contigs.RAST.CDS.328 or ERR1203964.contigs.RAST.CDS.3241

85. Pantothenate sodium symporter
   Sodium [extracellular] + (R)-Pantothenate [extracellular] -> Sodium [cytoplasm] + (R)-Pantothenate [cytoplasm]

86. proline transporter
   Sodium [extracellular] + L-proline [extracellular] <-> Sodium [cytoplasm] + L-proline [cytoplasm]
   Genes: ERR1203964.contigs.RAST.CDS.3886

87. Putrescine-ABC transport, EC 3.6.3.31
   ATP [cytoplasm] + Water [cytoplasm] + Putrescine [extracellular] -> ADP [cytoplasm] + proton [cytoplasm] + hydrogenphosphate [cytoplasm] + Putrescine [cytoplasm]
   Genes: (ERR1203964.contigs.RAST.CDS.3824 or ERR1203964.contigs.RAST.CDS.1104) and ERR1203964.contigs.RAST.CDS.3823 and (ERR1203964.contigs.RAST.CDS.3187 or ERR1203964.contigs.RAST.CDS.3825 or ERR1203964.contigs.RAST.CDS.1103) and unknown genes and (ERR1203964.contigs.RAST.CDS.3822 or ERR1203964.contigs.RAST.CDS.1106) and unknown gene

88. riboflavin transport in via proton symport reversible
   proton [extracellular] + Riboflavin [extracellular] <-> proton [cytoplasm] + Riboflavin [cytoplasm]
   Genes: ERR1203964.contigs.RAST.CDS.2018

89. salicin transport via PEP:Pyr PTS
   Phosphoenolpyruvate [cytoplasm] + Salicin [extracellular] -> Pyruvate [cytoplasm] + Salicin 6-phosphate [cytoplasm]
   Genes: unknown genes and (ERR1203964.contigs.RAST.CDS.2520 or ERR1203964.contigs.RAST.CDS.3246 or ERR1203964.contigs.RAST.CDS.3867 or ERR1203964.contigs.RAST.CDS.3153) and (ERR1203964.contigs.RAST.CDS.3247 or ERR1203964.contigs.RAST.CDS.3866) and unknown gene

90. D sorbitol transport via PEPPyr PTS
   Phosphoenolpyruvate [cytoplasm] + D-glucitol [extracellular] -> Pyruvate [cytoplasm] + D-Sorbitol 6-phosphate [cytoplasm]
   Genes: unknown gene and (ERR1203964.contigs.RAST.CDS.3153 or ERR1203964.contigs.RAST.CDS.3867 or ERR1203964.contigs.RAST.CDS.3246 or ERR1203964.contigs.RAST.CDS.2520) and unknown gene and (ERR1203964.contigs.RAST.CDS.3866 or ERR1203964.contigs.RAST.CDS.3247) and unknown gene

91. Siroheme transport via ABC system
   ATP [cytoplasm] + Water [cytoplasm] + Siroheme [extracellular] -> ADP [cytoplasm] + proton [cytoplasm] + hydrogenphosphate [cytoplasm] + Siroheme [cytoplasm]

92. sulfate transport in via proton symport
   proton [extracellular] + sulfate [extracellular] <-> proton [cytoplasm] + sulfate [cytoplasm]
   Genes: ERR1203964.contigs.RAST.CDS.735

93. spermidine transport via ABC system, EC 3.6.3.31
   ATP [cytoplasm] + Water [cytoplasm] + Spermidine [extracellular] -> ADP [cytoplasm] + proton [cytoplasm] + hydrogenphosphate [cytoplasm] + Spermidine [cytoplasm]
   Genes: unknown gene and (ERR1203964.contigs.RAST.CDS.3822 or ERR1203964.contigs.RAST.CDS.1106) and unknown gene and (ERR1203964.contigs.RAST.CDS.3824 or ERR1203964.contigs.RAST.CDS.1104) and ERR1203964.contigs.RAST.CDS.3823 and (ERR1203964.contigs.RAST.CDS.3825 or ERR1203964.contigs.RAST.CDS.1103 or ERR1203964.contigs.RAST.CDS.3187) and unknown gene

94. Succinate transport via diffusion
   Succinate [cytoplasm] <-> Succinate [extracellular]

95. sucrose transport via PEP:Pyr PTS, EC 2.7.1.69
   Phosphoenolpyruvate [cytoplasm] + Sucrose [extracellular] -> Pyruvate [cytoplasm] + Sucrose 6-phosphate [cytoplasm]
   Genes: (ERR1203964.contigs.RAST.CDS.2520 or ERR1203964.contigs.RAST.CDS.3153 or ERR1203964.contigs.RAST.CDS.3867 or ERR1203964.contigs.RAST.CDS.3246) and unknown genes and (ERR1203964.contigs.RAST.CDS.3866 or ERR1203964.contigs.RAST.CDS.3247)

96. taurine transport via ABC system, EC 3.6.3.36
   ATP [cytoplasm] + Water [cytoplasm] + Taurine [extracellular] -> ADP [cytoplasm] + proton [cytoplasm] + hydrogenphosphate [cytoplasm] + Taurine [cytoplasm]
   Genes: ERR1203964.contigs.RAST.CDS.1564

97. thiamine transport via ABC system
   ATP [cytoplasm] + Water [cytoplasm] + Thiamin [extracellular] -> ADP [cytoplasm] + proton [cytoplasm] + hydrogenphosphate [cytoplasm] + Thiamin [cytoplasm]

98. trehalose transport via PEP:Pyr PTS, EC 2.7.1.69
   Phosphoenolpyruvate [cytoplasm] + Trehalose [extracellular] -> Pyruvate [cytoplasm] + alpha,alpha-Trehalose 6-phosphate [cytoplasm]
   Genes: unknown genes and (ERR1203964.contigs.RAST.CDS.3866 or ERR1203964.contigs.RAST.CDS.3247) and (ERR1203964.contigs.RAST.CDS.3153 or ERR1203964.contigs.RAST.CDS.3867 or ERR1203964.contigs.RAST.CDS.3246 or ERR1203964.contigs.RAST.CDS.2520)

99. Tetradecanoate transport via proton symport
   proton [extracellular] + tetradecanoate (n-C14:0) [extracellular] -> proton [cytoplasm] + tetradecanoate (n-C14:0) [cytoplasm]

100. L-tyrosine reversible transport via proton symport
   proton [extracellular] + L-tyrosine [extracellular] <-> proton [cytoplasm] + L-tyrosine [cytoplasm]

101. uracil transport in via proton symport reversible
   proton [extracellular] + uracil [extracellular] <-> proton [cytoplasm] + uracil [cytoplasm]
   Genes: ERR1203964.contigs.RAST.CDS.1782

102. L-valine transport via ABC system
   ATP [cytoplasm] + Water [cytoplasm] + L-valine [extracellular] -> ADP [cytoplasm] + proton [cytoplasm] + hydrogenphosphate [cytoplasm] + L-valine [cytoplasm]
   Genes: ERR1203964.contigs.RAST.CDS.692 or ERR1203964.contigs.RAST.CDS.696 or ERR1203964.contigs.RAST.CDS.694 or ERR1203964.contigs.RAST.CDS.693 or ERR1203964.contigs.RAST.CDS.695

103. L-valine reversible transport via proton symport
   proton [extracellular] + L-valine [extracellular] <-> proton [cytoplasm] + L-valine [cytoplasm]
   Genes: ERR1203964.contigs.RAST.CDS.1295

104. D-xylose transport via ABC system
   ATP [cytoplasm] + Water [cytoplasm] + aldehydo-D-xylose [extracellular] -> ADP [cytoplasm] + proton [cytoplasm] + hydrogenphosphate [cytoplasm] + aldehydo-D-xylose [cytoplasm]
   Genes: unknown genes and ERR1203964.contigs.RAST.CDS.2875

105. D-Xylose Reversible Transport
   aldehydo-D-xylose [extracellular] <-> aldehydo-D-xylose [cytoplasm]
   Genes: ERR1203964.contigs.RAST.CDS.188

106. Major Facilitator (Mfs) Tcdb:2.A.18.6.3
   L-glutamate [extracellular] + Sodium [extracellular] -> L-glutamate [cytoplasm] + Sodium [cytoplasm]
   Genes: ERR1203964.contigs.RAST.CDS.1883

107. Major Facilitator(MFS) TCDB:2.A.1.14.6
   Chloride [extracellular] <-> Chloride [cytoplasm]

108. Copper transport via ABC system, EC 3.6.3.4
   ATP [cytoplasm] + Cu2+ [extracellular] + Water [cytoplasm] -> ADP [cytoplasm] + Cu2+ [cytoplasm] + proton [cytoplasm] + hydrogenphosphate [cytoplasm]
   Genes: ERR1203964.contigs.RAST.CDS.2701 or ERR1203964.contigs.RAST.CDS.2006 or ERR1203964.contigs.RAST.CDS.98 or ERR1203964.contigs.RAST.CDS.2799

109. Copper export via ATPase, EC 3.6.3, 3.6.3.4
   ATP [cytoplasm] + Cu2+ [cytoplasm] + Water [cytoplasm] -> ADP [cytoplasm] + Cu2+ [extracellular] + proton [cytoplasm] + hydrogenphosphate [cytoplasm]
   Genes: ERR1203964.contigs.RAST.CDS.2799 or ERR1203964.contigs.RAST.CDS.2006 or ERR1203964.contigs.RAST.CDS.2701 or ERR1203964.contigs.RAST.CDS.98

110. potassium transport via uniport reversible (facilitated diffusion)
   potassium [extracellular] <-> potassium [cytoplasm]

111. potassium proton antiporter irreversible
   proton [extracellular] + potassium [cytoplasm] -> proton [cytoplasm] + potassium [extracellular]
   Genes: ERR1203964.contigs.RAST.CDS.3179 or ERR1203964.contigs.RAST.CDS.1885 or ERR1203964.contigs.RAST.CDS.3178 or ERR1203964.contigs.RAST.CDS.1884

112. Zinc transport out via antiport
   proton [extracellular] + potassium [extracellular] + Zinc [cytoplasm] <-> proton [cytoplasm] + potassium [cytoplasm] + Zinc [extracellular]

113. D-ribose transport out via ABC system
   ATP [cytoplasm] + Water [cytoplasm] + D-ribose [cytoplasm] -> ADP [cytoplasm] + proton [cytoplasm] + hydrogenphosphate [cytoplasm] + D-ribose [extracellular]
   Genes: (ERR1203964.contigs.RAST.CDS.3479 or ERR1203964.contigs.RAST.CDS.1877 or ERR1203964.contigs.RAST.CDS.1872) and (ERR1203964.contigs.RAST.CDS.1876 or ERR1203964.contigs.RAST.CDS.1047) and unknown gene and ERR1203964.contigs.RAST.CDS.1875

114. D-ribose transport via ABC system, EC 3.6.3.17
   ATP [cytoplasm] + Water [cytoplasm] + D-ribose [extracellular] -> ADP [cytoplasm] + proton [cytoplasm] + hydrogenphosphate [cytoplasm] + D-ribose [cytoplasm]
   Genes: unknown gene and (ERR1203964.contigs.RAST.CDS.1047 or ERR1203964.contigs.RAST.CDS.1876) and ERR1203964.contigs.RAST.CDS.1875 and (ERR1203964.contigs.RAST.CDS.1872 or ERR1203964.contigs.RAST.CDS.3479 or ERR1203964.contigs.RAST.CDS.1877)

Genes: ERR1203964.contigs.RAST.CDS.2520, ERR1203964.contigs.RAST.CDS.3867, ERR1203964.contigs.RAST.CDS.3246, ERR1203964.contigs.RAST.CDS.3153, ERR1203964.contigs.RAST.CDS.3247, ERR1203964.contigs.RAST.CDS.3866, ERR1203964.contigs.RAST.CDS.3242, ERR1203964.contigs.RAST.CDS.761, ERR1203964.contigs.RAST.CDS.760, ERR1203964.contigs.RAST.CDS.762, ERR1203964.contigs.RAST.CDS.555, ERR1203964.contigs.RAST.CDS.1637, ERR1203964.contigs.RAST.CDS.553, ERR1203964.contigs.RAST.CDS.554, ERR1203964.contigs.RAST.CDS.1638, ERR1203964.contigs.RAST.CDS.556, ERR1203964.contigs.RAST.CDS.1940, ERR1203964.contigs.RAST.CDS.2346, ERR1203964.contigs.RAST.CDS.2277, ERR1203964.contigs.RAST.CDS.2347, ERR1203964.contigs.RAST.CDS.447, ERR1203964.contigs.RAST.CDS.1356, ERR1203964.contigs.RAST.CDS.2876, ERR1203964.contigs.RAST.CDS.2877, ERR1203964.contigs.RAST.CDS.1101, ERR1203964.contigs.RAST.CDS.2878, ERR1203964.contigs.RAST.CDS.455, ERR1203964.contigs.RAST.CDS.2006, ERR1203964.contigs.RAST.CDS.2701, ERR1203964.contigs.RAST.CDS.98, ERR1203964.contigs.RAST.CDS.2799, ERR1203964.contigs.RAST.CDS.3862, ERR1203964.contigs.RAST.CDS.3864, ERR1203964.contigs.RAST.CDS.3863, ERR1203964.contigs.RAST.CDS.3579, ERR1203964.contigs.RAST.CDS.146, ERR1203964.contigs.RAST.CDS.1877, ERR1203964.contigs.RAST.CDS.3479, ERR1203964.contigs.RAST.CDS.1872, ERR1203964.contigs.RAST.CDS.1875, ERR1203964.contigs.RAST.CDS.1876, ERR1203964.contigs.RAST.CDS.1047, ERR1203964.contigs.RAST.CDS.164, ERR1203964.contigs.RAST.CDS.2424, ERR1203964.contigs.RAST.CDS.1401, ERR1203964.contigs.RAST.CDS.2924, ERR1203964.contigs.RAST.CDS.3155, ERR1203964.contigs.RAST.CDS.3143, ERR1203964.contigs.RAST.CDS.3142, ERR1203964.contigs.RAST.CDS.3144, ERR1203964.contigs.RAST.CDS.3243, ERR1203964.contigs.RAST.CDS.3572, ERR1203964.contigs.RAST.CDS.2531, ERR1203964.contigs.RAST.CDS.1883, ERR1203964.contigs.RAST.CDS.177, ERR1203964.contigs.RAST.CDS.2139, ERR1203964.contigs.RAST.CDS.754, ERR1203964.contigs.RAST.CDS.692, ERR1203964.contigs.RAST.CDS.696, ERR1203964.contigs.RAST.CDS.694, ERR1203964.contigs.RAST.CDS.693, ERR1203964.contigs.RAST.CDS.695, ERR1203964.contigs.RAST.CDS.1295, ERR1203964.contigs.RAST.CDS.3179, ERR1203964.contigs.RAST.CDS.1885, ERR1203964.contigs.RAST.CDS.3178, ERR1203964.contigs.RAST.CDS.1884, ERR1203964.contigs.RAST.CDS.1133, ERR1203964.contigs.RAST.CDS.1132, ERR1203964.contigs.RAST.CDS.2633, ERR1203964.contigs.RAST.CDS.1261, ERR1203964.contigs.RAST.CDS.2890, ERR1203964.contigs.RAST.CDS.1685, ERR1203964.contigs.RAST.CDS.2891, ERR1203964.contigs.RAST.CDS.2140, ERR1203964.contigs.RAST.CDS.1259, ERR1203964.contigs.RAST.CDS.2888, ERR1203964.contigs.RAST.CDS.1687, ERR1203964.contigs.RAST.CDS.1595, ERR1203964.contigs.RAST.CDS.1787, ERR1203964.contigs.RAST.CDS.1788, ERR1203964.contigs.RAST.CDS.2983, ERR1203964.contigs.RAST.CDS.842, ERR1203964.contigs.RAST.CDS.1564, ERR1203964.contigs.RAST.CDS.333, ERR1203964.contigs.RAST.CDS.331, ERR1203964.contigs.RAST.CDS.330, ERR1203964.contigs.RAST.CDS.332, ERR1203964.contigs.RAST.CDS.328, ERR1203964.contigs.RAST.CDS.3241, ERR1203964.contigs.RAST.CDS.3886, ERR1203964.contigs.RAST.CDS.3824, ERR1203964.contigs.RAST.CDS.1104, ERR1203964.contigs.RAST.CDS.3823, ERR1203964.contigs.RAST.CDS.3187, ERR1203964.contigs.RAST.CDS.3825, ERR1203964.contigs.RAST.CDS.1103, ERR1203964.contigs.RAST.CDS.3822, ERR1203964.contigs.RAST.CDS.1106, ERR1203964.contigs.RAST.CDS.2018, ERR1203964.contigs.RAST.CDS.735, ERR1203964.contigs.RAST.CDS.1782, ERR1203964.contigs.RAST.CDS.2875, ERR1203964.contigs.RAST.CDS.188